One subsystem of EMBL GEMs Acinetobacter gerneri DSM 14967 CIP 107464, a genome-scale metabolic model of Acinetobacter gerneri DSM 14967 CIP 107464: 27 reactions and 48 genes.
The model file names no subsystems; reactions are grouped by the subsystem or pathway that their identifiers have in BiGG, VMH, KEGG or MetaCyc, so a group may be only a fragment of its pathway.

1. ATP synthase (four protons for one ATP) (periplasm), EC 3.6.3.14
   ADP [cytosol] + Phosphate [cytosol] + 4 H+ [periplasm] → ATP [cytosol] + 3 H+ [cytosol] + H2O [cytosol]
   Genes: F960_RS03515 [WP_004858247_1] and atpD [WP_004858250_1] and atpG [WP_004858253_1] and atpA [WP_004858256_1] and F960_RS03535 [WP_004858259_1] and F960_RS03540 [WP_004858262_1] and atpE [WP_004858265_1] and atpB [WP_004858268_1]

2. Cytochrome oxidase bd (ubiquinol-8: 2 protons)
   2 H+ [cytosol] + 0.5 O2 [cytosol] + Ubiquinol-8 [cytosol] → H2O [cytosol] + Ubiquinone-8 [cytosol] + 2 H+ [extracellular space]
   Genes: F960_RS05645 [WP_004860604_1] and cydB [WP_004860607_1]

3. Cytochrome oxidase bd (ubiquinol-8: 2 protons) (periplasm)
   2 H+ [cytosol] + 0.5 O2 [cytosol] + Ubiquinol-8 [cytosol] → H2O [cytosol] + Ubiquinone-8 [cytosol] + 2 H+ [periplasm]
   Genes: (cydB [WP_004859495_1] and F960_RS12555 [WP_004865688_1]) or (F960_RS05645 [WP_004860604_1] and cydB [WP_004860607_1])

4. Cytochrome oxidase bo3 (ubiquinol-8: 2.5 protons)
   2.5 H+ [cytosol] + 0.5 O2 [cytosol] + Ubiquinol-8 [cytosol] → H2O [cytosol] + Ubiquinone-8 [cytosol] + 2.5 H+ [extracellular space]
   Genes: cyoA [WP_004861079_1] and cyoB [WP_004861082_1] and cyoC [WP_004861085_1] and cyoD [WP_085945821_1]

5. Cytochrome oxidase bo3 (ubiquinol-8: 4 protons) (periplasm)
   4 H+ [cytosol] + 0.5 O2 [cytosol] + Ubiquinol-8 [cytosol] → H2O [cytosol] + Ubiquinone-8 [cytosol] + 4 H+ [periplasm]
   Genes: cyoA [WP_004861079_1] and cyoB [WP_004861082_1] and cyoC [WP_004861085_1] and cyoD [WP_085945821_1]

6. Glucose dehydrogenase (ubiquinone-8 as acceptor)
   Ubiquinone-8 [cytosol] + D-Glucose [extracellular space] + H2O [extracellular space] → Ubiquinol-8 [cytosol] + D-Gluconate [extracellular space] + H+ [extracellular space]
   Genes: F960_RS03110 [WP_004857377_1]

7. Glucose dehydrogenase (ubiquinone-8 as acceptor) (periplasm)
   Ubiquinone-8 [cytosol] + D-Glucose [periplasm] + H2O [periplasm] → Ubiquinol-8 [cytosol] + D-Gluconate [periplasm] + H+ [periplasm]
   Genes: F960_RS03110 [WP_004857377_1] or F960_RS18340 [WP_004869583_1]

8. D-lactate dehydrogenase
   D-Lactate + Ubiquinone-8 → Pyruvate + Ubiquinol-8  (cytosol)
   Genes: dld [WP_004863909_1]

9. Pyruvate oxidase
   H2O + Pyruvate + Ubiquinone-8 → Acetate + CO2 + Ubiquinol-8  (cytosol)
   Genes: F960_RS08610 [WP_004862732_1]

10. L-Lactate dehydrogenase (ubiquinone), EC 1.1.2.3
   L-Lactate + Ubiquinone-8 → Pyruvate + Ubiquinol-8  (cytosol)
   Genes: lldD [WP_004863906_1]

11. NADH dehydrogenase (ubiquinone-8 & 3 protons) (periplasm), EC 1.6.5.3
   4 H+ [cytosol] + NADH [cytosol] + Ubiquinone-8 [cytosol] → NAD+ [cytosol] + Ubiquinol-8 [cytosol] + 3 H+ [periplasm]
   Genes: nuoN [WP_004867101_1] and nuoM [WP_004867103_1] and nuoL [WP_004867106_1] and nuoK [WP_004867108_1] and WP_004867112.1 and nuoI [WP_004867115_1] and nuoH [WP_004867118_1] and nuoG [WP_004867122_1] and nuoF [WP_004867125_1] and nuoE [WP_004867128_1] and nuoC [WP_004867130_1] and F960_RS15195 [WP_004867132_1] and ndhC [WP_004867135_1]

12. NADH dehydrogenase (ubiquinone-8 )
   H+ + NADH + Ubiquinone-8 → NAD+ + Ubiquinol-8  (cytosol)
   Genes: F960_RS07325 [WP_004861531_1]

13. NADPH Quinone Reductase (Ubiquinone-8)
   H+ + NADPH + Ubiquinone-8 → NADP+ + Ubiquinol-8  (cytosol)
   Genes: F960_RS07860 [WP_004861791_1]

14. NAD transhydrogenase, EC 1.6.1.3
   NAD+ + NADPH → NADH + NADP+  (cytosol)
   Genes: sthA [WP_004863784_1] or (F960_RS00800 [WP_004854890_1] and F960_RS00810 [WP_004854899_1])

15. QRr
   H+ + NADPH + Ubiquinone → NADP+ + Ubiquinol  (cytosol)
   Genes: F960_RS01910 [WP_035373770_1]

16. Succinate dehydrogenase (irreversible)
   Ubiquinone-8 + Succinate → Fumarate + Ubiquinol-8  (cytosol)
   Genes: sdhD [WP_004863221_1] and F960_RS09485 [WP_004863223_1] and F960_RS09490 [WP_004863226_1] and sdhC [WP_042073155_1]

17. Tetrathionate Dehydrogenase ubiquinone 8  periplasm
   Ubiquinol-8 [cytosol] + Tetrathionate [periplasm] → Ubiquinone-8 [cytosol] + 2 H+ [periplasm] + 2 Thiosulfate [periplasm]

18. NAD(P) transhydrogenase, EC 1.6.1.1
   NADH [cytosol] + NADP+ [cytosol] + 2 H+ [extracellular space] → 2 H+ [cytosol] + NAD+ [cytosol] + NADPH [cytosol]
   Genes: F960_RS00800 [WP_004854890_1] and F960_RS00810 [WP_004854899_1]

19. NAD(P) transhydrogenase (periplasm), EC 1.6.1.1
   NADH [cytosol] + NADP+ [cytosol] + 2 H+ [periplasm] → 2 H+ [cytosol] + NAD+ [cytosol] + NADPH [cytosol]
   Genes: F960_RS00800 [WP_004854890_1] and F960_RS00810 [WP_004854899_1]

20. Thioredoxin reductase (NADPH), EC 1.8.1.9
   H+ + NADPH + Oxidized thioredoxin → NADP+ + Reduced thioredoxin  (cytosol)
   Genes: trxC [WP_004855400_1] or trxB [WP_004859450_1] or ahpF [WP_004861643_1] or ahpF [WP_004861788_1] or trxB [WP_004862775_1] or (trxC [WP_004855400_1] and trxB [WP_004862775_1]) or (trxB [WP_004862775_1] and trxA [WP_004867302_1])

21. Cytochrome oxidase bd (menaquinol-8: 2 protons) (periplasm)
   2 H+ [cytosol] + Menaquinol 8 [cytosol] + 0.5 O2 [cytosol] → H2O [cytosol] + Menaquinone 8 [cytosol] + 2 H+ [periplasm]
   Genes: F960_RS05645 [WP_004860604_1] and cydB [WP_004860607_1]

22. L-Lactate dehydrogenase (menaquinone), EC 1.1.2.3
   L-Lactate + Menaquinone 8 → Menaquinol 8 + Pyruvate  (cytosol)
   Genes: lldD [WP_004863906_1]

23. NADH dehydrogenase (menaquinone-8 & 0 protons)
   H+ + Menaquinone 8 + NADH → Menaquinol 8 + NAD+  (cytosol)
   Genes: F960_RS07325 [WP_004861531_1] or wrbA [WP_004869420_1]

24. NADPH Quinone Reductase (Menaquinone-8)
   H+ + Menaquinone 8 + NADPH → Menaquinol 8 + NADP+  (cytosol)
   Genes: wrbA [WP_004869420_1]

25. Dimethyl sulfoxide reductase (Demethylmenaquinol 8) (periplasm)
   2-Demethylmenaquinol 8 [cytosol] + Dimethyl sulfoxide [periplasm] → 2-Demethylmenaquinone 8 [cytosol] + Dimethyl sulfide [periplasm] + H2O [periplasm]

26. NADH dehydrogenase (demethylmenaquinone-8 & 0 protons)
   2-Demethylmenaquinone 8 + H+ + NADH → 2-Demethylmenaquinol 8 + NAD+  (cytosol)
   Genes: F960_RS07325 [WP_004861531_1]

27. Trimethylamine N-oxide reductase (demethylmenaquinol 8) (periplasm)
   2-Demethylmenaquinol 8 [cytosol] + H+ [periplasm] + Trimethylamine N-oxide [periplasm] → 2-Demethylmenaquinone 8 [cytosol] + H2O [periplasm] + Trimethylamine [periplasm]

Subsystem: Oxidative Phosphorylation